L-methionine biosynthesis via salvage pathway in Leptospira saintgironsiae

Class: Amino-acid biosynthesis. Proteins placed by automatic annotation (unreviewed entries).

Sub-pathway: S-methyl-5-thio-alpha-D-ribose 1-phosphate from S-methyl-5'-thioadenosine (phosphorylase route)
Step 1 of 1: S-methyl-5'-thioadenosine phosphorylase (EC 2.4.2.28). Genes: mtnP (CH362_01365, A0A2M9YG24)
  S-methyl-5'-thioadenosine + phosphate = 5-(methylsulfanyl)-alpha-D-ribose 1-phosphate + adenine [RHEA:11852]

Sub-pathway: L-methionine from S-methyl-5-thio-alpha-D-ribose 1-phosphate
Step 1 of 6: S-methyl-5-thioribose-1-phosphate isomerase (EC 5.3.1.23). Genes: mtnA (CH362_17040, A0A2M9Y8G2)
  5-(methylsulfanyl)-alpha-D-ribose 1-phosphate = 5-(methylsulfanyl)-D-ribulose 1-phosphate [RHEA:19989]
Step 2 of 6: methylthioribulose 1-phosphate dehydratase (EC 4.2.1.109). Genes: mtnB (CH362_12205, A0A2M9YAD6)
  5-(methylsulfanyl)-D-ribulose 1-phosphate = 5-methylsulfanyl-2,3-dioxopentyl phosphate + H2O [RHEA:15549]
Step 5 of 6: acireductone dioxygenase (Fe(2+)-requiring) (EC 1.13.11.54); acireductone dioxygenase (Ni(2+)-requiring) (EC 1.13.11.53). Genes: mtnD (CH362_12210, A0A2M9YAS3)
  1,2-dihydroxy-5-(methylsulfanyl)pent-1-en-3-one + O2 = 4-methylsulfanyl-2-oxobutanoate + formate + 2 H(+) [RHEA:24504]
  1,2-dihydroxy-5-(methylsulfanyl)pent-1-en-3-one + O2 = 3-(methylsulfanyl)propanoate + CO + formate + 2 H(+) [RHEA:14161]
